Pathway: Phosphonate and phosphinate metabolism - Mucilaginibacter sp. cycad4
KEGG pathway muy00440
Organism: Mucilaginibacter sp. cycad4 (Prokaryotes > Bacteria > Bacteroidota > Mucilaginibacter)
Genes are placed on KEGG's reference pathway by orthology. The organism may not use every step.
Class: Metabolism > Metabolism of other amino acids

Reactions
  Methylphosphonate => alpha-D-Ribose 1-methylphosphonate 5-triphosphate. ATP + Methylphosphonate <=> alpha-D-Ribose 1-methylphosphonate 5-triphosphate + Adenine (R10185, EC 2.7.8.37). Catalysed by alpha-D-ribose 1-methylphosphonate 5-triphosphate synthase subunit PhnL: SNE26_03175; alpha-D-ribose 1-methylphosphonate 5-triphosphate synthase subunit PhnI: SNE26_03160; alpha-D-ribose 1-methylphosphonate 5-triphosphate synthase subunit PhnH: phnH (SNE26_03155); alpha-D-ribose 1-methylphosphonate 5-triphosphate synthase subunit PhnG: SNE26_03150.
  alpha-D-Ribose 1-methylphosphonate 5-triphosphate => alpha-D-Ribose 1-methylphosphonate 5-phosphate. alpha-D-Ribose 1-methylphosphonate 5-triphosphate + H2O <=> alpha-D-Ribose 1-methylphosphonate 5-phosphate + Diphosphate (R10186, EC 3.6.1.63). Catalysed by alpha-D-ribose 1-methylphosphonate 5-triphosphate diphosphatase: SNE26_03180, SNE26_03225.
  alpha-D-Ribose 1-methylphosphonate 5-phosphate => Methane + alpha-D-Ribose 1,2-cyclic phosphate 5-phosphate. alpha-D-Ribose 1-methylphosphonate 5-phosphate + S-Adenosyl-L-methionine + Reduced acceptor <=> alpha-D-Ribose 1,2-cyclic phosphate 5-phosphate + Methane + L-Methionine + 5'-Deoxyadenosine + Acceptor (R10204, EC 4.7.1.1). Catalysed by alpha-D-ribose 1-methylphosphonate 5-phosphate C-P lyase: SNE26_03165.
  alpha-D-Ribose 1,2-cyclic phosphate 5-phosphate => D-Ribose 1,5-bisphosphate. alpha-D-Ribose 1,2-cyclic phosphate 5-phosphate + H2O <=> D-Ribose 1,5-bisphosphate (R10205, EC 3.1.4.55). Catalysed by phosphoribosyl 1,2-cyclic phosphate phosphodiesterase: SNE26_01600.
  N-Monomethyl-2-aminoethylphosphonate => Phosphonoacetaldehyde. N-Monomethyl-2-aminoethylphosphonate + Oxygen + H2O <=> Phosphonoacetaldehyde + Methylamine + Hydrogen peroxide (R13384, EC 1.5.3.27). Catalysed by 2-(methylaminoethyl)phosphonate oxidase: SNE26_28500.
  (2-Amino-1-hydroxyethyl)phosphonate => Glycine. (2-Amino-1-hydroxyethyl)phosphonate + Oxygen <=> Glycine + Orthophosphate (R10722, EC 1.13.11.78). Catalysed by 2-amino-1-hydroxyethylphosphonate dioxygenase (glycine-forming): SNE26_28530.
  2-Aminoethylphosphonate => Phosphonoacetaldehyde. 2-Aminoethylphosphonate + Oxygen + H2O <=> Phosphonoacetaldehyde + Ammonia + Hydrogen peroxide (R13389, EC 1.5.3.27). Catalysed by 2-(methylaminoethyl)phosphonate oxidase: SNE26_28500.
